Mismatch repair - Pseudomonas nitroreducens
KEGG pathway pnt03430
Organism: Pseudomonas nitroreducens (Prokaryotes > Bacteria > other Gammaproteobacteria > Pseudomonas)
Projected from a reference pathway through KEGG orthologs, so not all of it need apply to this organism.
Class: Genetic Information Processing > Replication and repair

DNA mismatch repair (MMR) is a highly conserved biological pathway that plays a key role in maintaining genomic stability. MMR corrects DNA mismatches generated during DNA replication, thereby preventing mutations from becoming permanent in dividing cells. MMR also suppresses homologous recombination and was recently shown to play a role in DNA damage signaling. Defects in MMR are associated with genome-wide instability, predisposition to certain types of cancer including HNPCC, resistance to certain chemotherapeutic agents, and abnormalities in meiosis and sterility in mammalian systems. The Escherichia coli MMR pathway has been extensively studied and is well characterized. In E. coli, the mismatch-activated MutS-MutL-ATP complex licenses MutH to incise the nearest unmethylated GATC sequence. UvrD and an exonuclease generate a gap. This gap is filled by pol III and DNA ligase. The GATC sites are then methylated by Dam. Several human MMR proteins have been identified based on their homology to E. coli MMR proteins. These include human homologs of MutS and MutL. Although E. coli MutS and MutL proteins are homodimers, human MutS and MutL homologs are heterodimers. The role of hemimethylated dGATC sites as a signal for strand discrimination is not conserved from E. coli to human. Human MMR is presumed to be nick-directed in vivo, and is thought to discriminate daughter and template strands using a strand-specific nick.

Genes
  mutS (G5B91_09490): DNA mismatch repair protein MutS [K03555]
  mutL (G5B91_29440): DNA mismatch repair endonuclease MutL [K03572]
  uvrD (G5B91_32075): DNA helicase II [K03657; EC 5.6.2.4]
  sbcB (G5B91_26785): exodeoxyribonuclease I [K01141; EC 3.1.11.1]
  G5B91_33465: hypothetical protein [K01141; EC 3.1.11.1]
  G5B91_25295: exodeoxyribonuclease VII large subunit [K03601; EC 3.1.11.6]
  G5B91_04435: exodeoxyribonuclease VII small subunit [K03602; EC 3.1.11.6]
  recJ (G5B91_08770): single-stranded-DNA-specific exonuclease RecJ [K07462; EC 3.1.-.-]
  ssb (G5B91_03615): single-stranded DNA-binding protein [K03111]
  G5B91_07300: single-stranded DNA-binding protein [K03111]
  ssb (G5B91_10830): single-stranded DNA-binding protein [K03111]
  G5B91_20805: single-stranded DNA-binding protein [K03111]
  dnaE (G5B91_09390): DNA polymerase III subunit alpha [K02337; EC 2.7.7.7]
  dnaN (G5B91_00010): DNA polymerase III subunit beta [K02338; EC 2.7.7.7]
  dnaN (G5B91_33480): DNA polymerase III subunit beta [K02338; EC 2.7.7.7]
  dnaX (G5B91_20475): DNA polymerase III subunit gamma/tau [K02343; EC 2.7.7.7]
  G5B91_03995: DNA polymerase III subunit delta [K02340; EC 2.7.7.7]
  G5B91_21785: DNA polymerase III subunit delta' [K02341; EC 2.7.7.7]
  dnaQ (G5B91_12625): DNA polymerase III subunit epsilon [K02342; EC 2.7.7.7]
  G5B91_23945: 3'-5' exonuclease [K02342; EC 2.7.7.7]
  G5B91_25830: DNA polymerase III subunit chi [K02339; EC 2.7.7.7]
  ligA (G5B91_20505): NAD-dependent DNA ligase LigA [K01972; EC 6.5.1.2]
  ligB (G5B91_29980): NAD-dependent DNA ligase LigB [K01972; EC 6.5.1.2]
  G5B91_14010: DNA adenine methylase [K06223; EC 2.1.1.72]
